One subsystem of KBase model GCF_000011745.1, a genome-scale metabolic model of Candidatus Blochmanniella pennsylvanica str. BPEN: 4 reactions and 1 gene.
The model file names no subsystems; reactions are grouped by the subsystem or pathway that their identifiers have in BiGG, VMH, KEGG or MetaCyc, so a group may be only a fragment of its pathway.

reaction | equation | compartment | EC | gene rule | PMID
1-Deoxy-D-xylulose-5-phosphate pyruvate-lyase (carboxylating) | Pyruvate + H+ + Glyceraldehyde3-phosphate → CO2 + 1-deoxy-D-xylulose5-phosphate | cytosol | 2.2.1.7 | BPEN_RS01195 | -
ATP:4-amino-2-methyl-5-phosphomethylpyrimidine phosphotransferase | ATP + H+ + 4-Amino-5-phosphomethyl-2-methylpyrimidine → ADP + 4-Amino-2-methyl-5-diphosphomethylpyrimidine | cytosol | 2.7.4.7 | - | -
2-methyl-4-amino-5-hydroxymethylpyrimidine-diphosphate:4-methyl-5-(2-phosphoethyl)-thiazole 2-methyl-4-aminopyridine-5-methenyltransferase | 4-Methyl-5--2-phosphoethyl-thiazole + 4-Amino-2-methyl-5-diphosphomethylpyrimidine → PPi + Thiamine phosphate | cytosol | 2.5.1.3 | - | -
ATP:thiamin-phosphate phosphotransferase | ATP + H+ + Thiamine phosphate → ADP + TPP | cytosol | 2.7.4.16 | - | -

Subsystem: Thiamine metabolism